UMP biosynthesis via de novo pathway in Pseudaminobacter salicylatoxidans

Class: Pyrimidine metabolism. Proteins placed by automatic annotation (unreviewed entries).

Sub-pathway: (S)-dihydroorotate from bicarbonate
Step 1 of 3: carbamoyl-phosphate synthase (glutamine-hydrolyzing) (EC 6.3.5.5); glutaminase (EC 3.5.1.2). Genes: carA (C7441_11295, A0A316BZM0)
  hydrogencarbonate + L-glutamine + 2 ATP + H2O = carbamoyl phosphate + L-glutamate + 2 ADP + phosphate + 2 H(+) [RHEA:18633]
  L-glutamine + H2O = L-glutamate + NH4(+) [RHEA:15889]
Step 1 of 3: carbamoyl-phosphate synthase (glutamine-hydrolyzing) (EC 6.3.5.5); carbamoyl-phosphate synthase (ammonia) (EC 6.3.4.16). Genes: carB (C7441_11288, A0A316BZL2)
  hydrogencarbonate + L-glutamine + 2 ATP + H2O = carbamoyl phosphate + L-glutamate + 2 ADP + phosphate + 2 H(+) [RHEA:18633]
  hydrogencarbonate + NH4(+) + 2 ATP = carbamoyl phosphate + 2 ADP + phosphate + 2 H(+) [RHEA:18029]
Step 2 of 3: aspartate carbamoyltransferase (EC 2.1.3.2). Genes: pyrB (C7441_102240, A0A316CUP0)
  carbamoyl phosphate + L-aspartate = N-carbamoyl-L-aspartate + phosphate + H(+) [RHEA:20013]

Sub-pathway: orotate from (S)-dihydroorotate (quinone route)
Step 1 of 1: dihydroorotate dehydrogenase (quinone) (EC 1.3.5.2). Genes: pyrD (C7441_110143, A0A316C128)
  (S)-dihydroorotate + a quinone = orotate + a quinol [RHEA:30187]

Sub-pathway: UMP from orotate
Step 1 of 2: orotate phosphoribosyltransferase (EC 2.4.2.10). Genes: pyrE (C7441_103121, A0A316C877)
  orotidine 5'-phosphate + diphosphate = orotate + 5-phospho-alpha-D-ribose 1-diphosphate [RHEA:10380]
Step 2 of 2: orotidine-5'-phosphate decarboxylase (EC 4.1.1.23). Genes: pyrF (C7441_1237, A0A316BP92)
  orotidine 5'-phosphate + H(+) = UMP + CO2 [RHEA:11596]
